Purine biosynthesis in Pelagibacterium halotolerans B2

Genome GCF_000230555.1 (Alphaproteobacteria); 17 of 20 orthologous groups present.

- PurF, Glutamine phosphoribosylpyrophosphate amidotransferase (COG0034; EC 2.4.2.14): KKY_RS04825 (WP_050811780.1, 486 aa)
- PurD, Phosphoribosylamine-glycine ligase (COG0151; EC 6.3.4.13): KKY_RS02285 (WP_014129669.1, 419 aa)
- PurN, Folate-dependent phosphoribosylglycinamide formyltransferase (COG0299; EC 2.1.2.2): KKY_RS07690 (WP_014130754.1, 197 aa)
- PurU, Formyltetrahydrofolate hydrolase (COG0788; EC 3.5.1.10): KKY_RS11160 (WP_014131454.1, 282 aa)
- PurL1, Phosphoribosylformylglycinamidine (FGAM) synthase, synthetase domain (COG0046; EC 6.3.5.3): KKY_RS08840 (WP_014130983.1, 736 aa)
- PurL2, Phosphoribosylformylglycinamidine (FGAM) synthase, glutamine amidotransferase domain (COG0047; EC 6.3.5.3): KKY_RS08830 (WP_014130981.1, 222 aa)
- PurS, Phosphoribosylformylglycinamidine (FGAM) synthase, PurS subunit (COG1828; EC 6.3.5.3): KKY_RS08820 (WP_014130979.1, 80 aa)
- PurM, Phosphoribosylaminoimidazole (AIR) synthetase (COG0150; EC 6.3.3.1): KKY_RS07685 (WP_014130753.1, 358 aa)
- PurK, Phosphoribosylaminoimidazole carboxylase (NCAIR synthetase) (COG0026; EC 6.3.4.18): KKY_RS12155 (WP_014131655.1, 364 aa)
- PurE, Phosphoribosylcarboxyaminoimidazole (NCAIR) mutase (COG0041; EC 5.4.99.18): KKY_RS12150 (WP_041528743.1, 154 aa)
- PurC, Phosphoribosylaminoimidazole-succinocarboxamide (SAICAR) synthase (COG0152; EC 6.3.2.6): KKY_RS08815 (WP_014130978.1, 254 aa)
- PurB, Adenylosuccinate lyase (COG0015; EC 4.3.2.2): KKY_RS08295 (WP_014130876.1, 353 aa), KKY_RS08780 (WP_014130971.1, 434 aa)
- PurH, Phosphoribosylaminoimidazolecarboxamide formyltransferase (AICAR transformylase) (COG0138; EC 2.1.2.3): KKY_RS15705 (WP_014132356.1, 530 aa)
- PurA, Adenylosuccinate synthase (COG0104; EC 6.3.4.4): KKY_RS11820 (WP_014131587.1, 429 aa)
- GuaB, IMP dehydrogenase/GMP reductase (COG0516; EC 1.1.1.205): KKY_RS04650 (WP_014130152.1, 499 aa)
- GuaA1, GMP synthase, glutamine amidotransferase domain (COG0518; EC 6.3.5.2): KKY_RS00345 (WP_041528490.1, 234 aa), KKY_RS04700 (WP_014130162.1, 520 aa)
- GuaA2, GMP synthase, PP-ATPase domain/subunit (COG0519; EC 6.3.5.2): KKY_RS04700 (WP_014130162.1, 520 aa)
Not found in this genome: PurT (COG0027), PurP (COG1759), PurO (COG3363)
